MapMan bin: Vesicle trafficking > exocytic trafficking > Exocyst complex > component EXO84
Species: Capsicum annuum
Database: MapMan bin assignment (PLAZA 5.0)
Identifier: 22.5.1.8
Parent bin: Vesicle trafficking > exocytic trafficking > Exocyst complex

Genes assigned to this bin (5):
CAN.G1222.18, CAN.G1270.2, CAN.G659.10, CAN.G659.11, CAN.G790.26
